Organism: Physcomitrium patens
Source: MapMan bin assignment (PLAZA 5.0)

Genes assigned to this bin (2):
- LOC112277583 (tetratricopeptide repeat domain-containing protein PYG7, chloroplastic)
- Pp3c1_20680

MapMan bin: Photosynthesis > photophosphorylation > photosystem I > assembly and maintenance > assembly factor (PYG7)
Identifier: 1.1.4.3.5
Parent bin: Photosynthesis > photophosphorylation > photosystem I > assembly and maintenance
